LOC103866208 targets
Brassica rapa, PlantRegMap

Genes with the motif in their promoter (1800):
LOC103862039, LOC103839079, LOC103855089, LOC103872709, LOC103871143, LOC103828838, LOC103833307, LOC103836958, LOC103871093, LOC103836246, LOC103856121, LOC103851527, LOC103853778, LOC103848043, LOC103843185, LOC103843958, LOC103863883, LOC103830844, LOC103833788, LOC103848234, LOC103843231, LOC103829187, LOC103836162, LOC103840431, LOC103871965,
LOC103857886, LOC103870511, LOC103849421, LOC103850796, LOC103834611, LOC103841838, LOC103830052, LOC103835965, LOC103853997, LOC103833160, LOC103845849, LOC103865425, LOC103831034, LOC103843607, LOC103874612, LOC103845446, LOC103842679, LOC103855411, LOC103833161, LOC103859105, LOC103853876, LOC103832589, LOC103863689, LOC103865695, LOC103839325,
LOC103842191, LOC103874900, LOC103862775, LOC103832474, LOC103842777, LOC103835933, LOC103827604, LOC103853163, LOC103838606, LOC103848330, LOC103829571, LOC103847575, LOC103871408, LOC103855215, LOC103858915, LOC103855434, LOC103841706, LOC103848893, LOC103855227, LOC103843298, LOC103831320, LOC103867922, LOC103840980, LOC103867305, LOC103844642,
LOC103837799, LOC103827626, LOC103834212, LOC103868344, LOC103831440, LOC103842045, LOC103860948, LOC103843086, LOC103866964, LOC103860041, LOC103833166, LOC103873486, LOC103856309, LOC103866643, LOC103859616, LOC103847515, LOC103835292, LOC103863196, LOC103872126, LOC103828284, LOC103831502, LOC103833495, LOC103875455, LOC103866031, LOC103836457,
LOC103842991, LOC103850201, LOC103849864, LOC103865327, LOC103861866, LOC103868205, LOC103867603, LOC103851696, LOC103848368, LOC103848593, LOC103848003, LOC103856866, LOC103854524, LOC103863944, LOC103863112, LOC103874849, TRNAV-CAC, LOC103841687, LOC103858446, LOC103835662, LOC103845478, LOC103846389, LOC103837486, LOC103871618, LOC103837079,
LOC103869116, LOC103844616, LOC103844723, LOC103841855, LOC103848853, LOC103866624, LOC103848358, LOC103829149, LOC103858853, LOC103850829, LOC103862774, LOC103848425, LOC103841085, LOC103840076, LOC103848837, LOC103830987, LOC103851299, LOC103842676, LOC103868913, LOC103872239, LOC103853591, LOC103842054, LOC103851744, LOC103848862, LOC103858748,
LOC103831780, LOC103850460, LOC103863970, LOC103838445, LOC103835339, LOC103827608, LOC103863604, LOC103873425, LOC103829668, LOC103863425, LOC103850943, LOC103836669, LOC103875221, LOC103845189, LOC103840350, LOC103872434, LOC103849240, LOC103858010, LOC103841573, LOC103837029, LOC103856187, LOC103864472, LOC103852171, LOC103842298, LOC103863426,
LOC103846609, LOC103841129, LOC103873001, LOC103864292, LOC103846491, LOC103870973, LOC103872547, LOC103869888, LOC103843525, LOC103854065, LOC103854382, LOC103846871, LOC103849829, LOC103842344, LOC103847789, LOC103865384, LOC103828120, LOC103863540, LOC103867618, LOC103847096, LOC103828677, LOC103838659, LOC103862753, LOC103871852, LOC103851414,
LOC103856889, LOC103833361, LOC103850155, LOC103866508, LOC103866531, LOC103863797, LOC103866460, LOC103832110, LOC103859886, LOC103840332, LOC103839644, LOC103861175, LOC103867617, LOC103835501, LOC103837165, LOC103861031, LOC103871222, LOC103842985, LOC103861510, LOC103868500, LOC103871714, LOC103862853, LOC103843177, LOC103868237, LOC103858779,
LOC103840030, LOC103874041, LOC103855248, LOC103833879, LOC103839054, LOC103836980, LOC103869034, LOC103875359, LOC103854616, LOC103865905, LOC103861891, LOC103836433, LOC103838392, LOC103838908, LOC103874930, LOC103836630, LOC103863936, LOC103846920, LOC103845840, LOC103835170, LOC103863997, LOC103850994, LOC103828750, LOC103843528, LOC103869655,
LOC103833616, LOC103867021, LOC103850055, TRNAD-GUC, LOC103829164, LOC103836000, LOC103868378, LOC103859703, LOC103853382, LOC103866095, LOC103845343, LOC103845437, LOC103843448, LOC103871721, LOC103844700, LOC103871670, LOC103828648, LOC103840163, LOC103862716, LOC103853865, LOC103832457, LOC103846902, TRNAY-GUA, LOC103833232, LOC103868856,
LOC103834214, LOC103835746, TRNAA-CGC, LOC103867672, LOC103843295, LOC103844258, LOC103831690, LOC103873418, LOC103874878, LOC103861618, LOC103844196, LOC103845175, LOC103827609, LOC103840328, LOC103829960, LOC103867639, LOC103874148, LOC103834496, LOC103863577, LOC103874919, LOC103862243, LOC103830093, LOC103858217, LOC103872367, LOC103868198,
LOC103846757, LOC103828800, LOC103847105, LOC103840222, LOC103873600, LOC103847260, LOC103873003, LOC103828837, LOC103844889, LOC103843997, LOC103849835, LOC103869816, LOC103845130, LOC103870223, LOC103831386, LOC103838238, LOC103873999, LOC103874390, LOC103851073, LOC103842575, LOC103847252, LOC103841736, LOC103840489, LOC103850396, LOC103847615,
LOC103862486, LOC103853668, LOC103870490, LOC103843860, LOC103864851, LOC103838121, LOC103849936, LOC103871921, LOC103858127, LOC103866593, LOC103850862, LOC103850806, LOC103833600, LOC103863741, LOC103839511, LOC103843518, LOC103834833, LOC103856576, LOC103866307, LOC103875190, LOC103864604, LOC103849417, LOC103833095, MIR171A, LOC103872510,
LOC103864085, LOC103869787, LOC103861290, LOC103851609, LOC103844513, LOC103841877, LOC103853374, LOC103830511, LOC103834388, LOC103841840, LOC103835492, LOC103850181, LOC103249164, LOC103844368, LOC103870022, LOC103869409, LOC103857317, LOC103859314, LOC103848591, LOC103846049, LOC103853344, LOC103865677, LOC103870639, LOC103863897, LOC103845447,
LOC103853217, LOC103872671, LOC103868442, LOC103865927, LOC103872604, LOC103859679, LOC103838234, LOC103850680, LOC103869647, LOC103873708, LOC103837725, TRNAR-ACG, LOC103865124, LOC103837959, LOC103858562, LOC103844774, LOC103844751, LOC103840091, LOC103827956, LOC103827797, LOC103829666, LOC103875244, LOC103864926, LOC103864032, LOC103834464,
LOC103862267, LOC103872590, LOC103831683, LOC103842937, LOC103850699, LOC103848235, LOC103865029, LOC103847980, LOC103843426, LOC103867024, LOC103861550, LOC103839427, LOC103830012, LOC103846094, LOC103840138, LOC103842773, LOC103847962, LOC103844776, LOC103829334, LOC103840275, LOC103869399, LOC103852700, LOC103843450, LOC103870346, LOC103838812,
LOC103872925, LOC103829298, LOC103835209, LOC103860778, LOC103841818, LOC103856459, LOC103833534, LOC103841397, LOC103842689, LOC103857222, LOC103829796, LOC103874158, LOC103873850, LOC103873580, LOC103835500, LOC103862377, LOC103867545, LOC103864421, LOC103841618, LOC103847065, LOC103837479, LOC103856810, LOC103830307, LOC103872316, LOC103843488,
LOC103841652, LOC103856858, LOC103864611, LOC103832332, LOC103833645, LOC103837905, LOC103872627, LOC103873043, LOC103851057, LOC103844482, LOC103832562, LOC103859706, LOC103864866, LOC103856302, LOC103857555, LOC103873368, LOC103848874, LOC103846913, LOC103836701, LOC103839711, LOC103833051, LOC103837277, LOC103872679, LOC103874848, LOC103858780,
LOC103870955, LOC103832300, LOC103859466, LOC103869531, LOC103859103, LOC103853240, LOC103871377, LOC103852791, LOC103827837, LOC103870354, LOC103843535, LOC103830444, LOC103859650, LOC103859064, LOC103854315, LOC103852626, LOC103868054, LOC103868936, LOC103829893, LOC103848634, LOC103830951, LOC103853641, LOC103847180, LOC103845003, LOC103870366,
LOC103858378, LOC103843507, LOC103843638, LOC103874417, LOC103830806, LOC103846468, LOC103842865, LOC103865221, LOC103870619, LOC103827735, LOC103864608, LOC103859887, LOC103845618, LOC103827937, LOC103860395, LOC103845000, LOC103874799, LOC103828968, LOC103849576, LOC103873583, LOC103828457, LOC103845212, LOC103833692, LOC103846285, LOC103865191,
LOC103850950, LOC103840340, LOC103875164, LOC103868830, LOC103870976, LOC103852401, LOC103847729, LOC103828001, LOC103828989, LOC103847827, LOC103849088, LOC103864677, LOC103846592, LOC103853640, LOC103874564, TRNAL-AAG, LOC103866082, LOC103866792, LOC103841149, LOC103857745, LOC103866434, LOC103833174, LOC103837118, LOC103845944, LOC103841006,
LOC103849467, LOC103864436, LOC103835739, LOC103842167, LOC103873934, LOC103833079, LOC103850098, LOC103872247, LOC103839202, LOC103834228, LOC103846839, LOC103833399, LOC103835618, LOC103845841, LOC103873250, LOC103874790, LOC103853469, LOC103832549, LOC103841017, LOC103854469, LOC103828571, LOC103848547, LOC103868095, LOC103842315, LOC103875248,
LOC103849269, LOC103872154, LOC103849916, TRNAS-UGA, LOC103849594, LOC103869469, LOC103869767, LOC103864260, LOC103864687, LOC103829741, LOC103844080, LOC103863374, LOC103856966, LOC103832873, LOC103847382, LOC103864842, LOC103836069, LOC103829151, LOC103841214, LOC103849859, LOC103870491, LOC103827664, LOC103841150, LOC103874107, LOC103864920,
LOC103840023, LOC103865434, LOC103853946, LOC103858675, LOC103840507, LOC103828873, LOC103871056, LOC103829290, LOC103852991, LOC103839241, LOC103871653, LOC103839441, LOC103864434, LOC103861964, LOC103837320, LOC103854328, LOC103851782, LOC103841237, LOC103839779, LOC103839604, LOC103860558, LOC103834650, LOC103865728, LOC103830435, LOC103842086,
LOC103829340, LOC103871833, LOC103873814, LOC103841875, LOC103847161, LOC103858120, LOC103844615, LOC103854713, LOC103864154, LOC103846352, LOC103842363, LOC103864295, LOC103866446, LOC103874969, LOC103868152, LOC103856598, LOC103861936, LOC103845276, LOC103856709, LOC103871458, LOC103852415, LOC103844483, LOC103863293, LOC103866484, LOC103871769,
LOC103831595, LOC103845741, LOC103830590, LOC103854781, LOC103858990, LOC103874813, LOC103848120, LOC103872390, LOC103836512, LOC103871662, LOC103834625, LOC103827954, LOC103841661, LOC103862190, LOC103866172, LOC103830772, LOC103842178, LOC103843675, LOC103830753, LOC103828172, LOC103851867, LOC103862887, LOC103869874, LOC103849483, LOC103853559,
LOC103854942, LOC103836617, LOC103831393, LOC103862481, LOC103832977, LOC103835101, LOC103828507, LOC103869314, LOC103866133, LOC103855149, LOC103856476, LOC103832327, LOC103867398, LOC103838016, LOC103829703, LOC103856952, LOC103860813, TRNAL-CAG, LOC103827671, LOC103830856, LOC103857297, LOC103849095, LOC103828831, LOC103833420, LOC103846626,
LOC103832641, LOC103846093, LOC103864543, LOC103853612, LOC103829839, LOC103863863, LOC103846909, LOC103858341, LOC103850219, LOC103861699, LOC103830144, LOC103869160, LOC103852823, LOC103829517, LOC103830863, LOC103843898, LOC103853757, LOC103829886, LOC103838005, LOC103868495, LOC103847284, LOC103846904, LOC103872560, LOC103866607, LOC103835089,
LOC103843178, LOC103844725, LOC103835046, LOC103849105, LOC103829874, LOC103835588, LOC103854213, LOC103862394, LOC103867710, LOC103869265, LOC103840598, LOC103844177, LOC103839197, LOC103829574, LOC103859388, LOC103859489, LOC103863221, LOC103854470, LOC103855564, LOC103861112, LOC103870581, LOC103873285, LOC103870528, LOC103874365, LOC103858053,
LOC103869084, LOC103869941, LOC103863044, LOC103874907, LOC103838816, LOC103873595, LOC103838883, LOC103854912, LOC103857949, LOC103842155, LOC103845248, LOC103837493, LOC103856582, LOC103862489, LOC103845117, LOC103850073, LOC103845418, LOC103846716, LOC103850925, LOC103863045, LOC103838875, LOC103838956, LOC103866405, LOC103862682, LOC103869609,
LOC103845617, LOC103859412, LOC103871522, LOC103856099, LOC103839229, LOC103866680, LOC103836905, LOC103832922, LOC103837377, LOC103870980, LOC103870579, LOC103850981, LOC103869940, LOC103852416, LOC103840936, LOC103843897, LOC103850429, LOC103866455, LOC103859864, LOC103853143, LOC103851015, LOC103837058, LOC103842025, LOC103867136, LOC103846186,
LOC103833675, LOC103830233, LOC103851924, LOC103846800, LOC103851029, TRNAS-CGA, LOC103834431, LOC103835630, LOC103858402, LOC103839710, LOC103844636, LOC103864942, LOC103869918, LOC103862086, TRNAG-CCC, LOC103836060, LOC103851724, LOC103845511, LOC103863858, LOC103836587, LOC103849064, LOC103850312, LOC103841346, LOC103838652, LOC103843155,
LOC103856450, LOC103869496, LOC103827849, LOC103872950, LOC103851765, LOC103864519, LOC103863428, LOC103871053, LOC103848865, LOC103852563, LOC103846050, LOC103836897, LOC103854977, LOC103855375, LOC103846159, LOC103859688, LOC103843319, LOC103846874, LOC103844019, LOC103853789, LOC103848731, LOC103866948, LOC103869490, LOC103829063, LOC103867413,
LOC103854160, LOC103861594, LOC103867776, LOC103842631, LOC103859653, LOC103852988, LOC103861160, LOC103831288, LOC103862337, LOC103860026, LOC103855957, LOC103870533, LOC103857470, LOC103863868, LOC103868259, LOC103859792, LOC103834426, LOC103842290, LOC103840786, LOC103845778, LOC103828548, LOC103865542, LOC103863168, LOC103843885, LOC103864699,
LOC103855587, LOC103870964, LOC103865431, LOC103841458, LOC103830529, LOC103833483, LOC103840391, LOC103835493, LOC103866347, LOC103850208, LOC103837854, TRNAV-AAC, LOC103836597, LOC103857321, LOC103841107, LOC103839064, LOC103861221, LOC103870498, LOC103847828, LOC103841628, LOC103828053, LOC103845662, LOC103831697, LOC103872403, LOC103829086,
LOC103866719, LOC103828290, LOC103841528, LOC103865209, LOC103830573, LOC103836198, LOC103859563, LOC103832165, LOC103832575, LOC103840889, LOC103856237, LOC103841890, LOC103857998, LOC103832703, LOC103862327, LOC103858684, LOC103872392, TRNAG-UCC, LOC103873005, LOC103845929, LOC103853212, LOC103846476, LOC103841138, LOC103872085, LOC103842093,
LOC103848094, LOC103848442, LOC103852235, LOC103870648, LOC103828635, LOC103840994, LOC103871738, LOC103871200, LOC103843606, LOC103868752, LOC103850923, LOC103829580, LOC103845439, TRNAQ-CUG, LOC103836991, LOC103863457, LOC103847423, LOC103860330, LOC103873885, LOC103851856, LOC103851149, LOC103854496, LOC103846751, LOC103860738, LOC103848834,
LOC103830419, TRNAA-UGC, LOC103843594, LOC103833935, LOC103833290, LOC103844185, LOC103865907, LOC103874316, LOC103865687, LOC103856460, LOC103834721, LOC103838559, LOC103870273, LOC103873714, LOC103843692, LOC103845431, LOC103833831, LOC103844033, LOC103830367, LOC103855544, LOC103862687, LOC103862942, LOC103856228, LOC103837395, LOC103854362,
LOC103862295, LOC103867292, LOC103850528, LOC103831107, LOC103871680, LOC103851069, LOC103862492, LOC103872405, LOC103841074, LOC103846991, LOC103871301, LOC103831287, LOC103842966, LOC103845888, LOC103858052, LOC103837923, LOC103852120, LOC103854172, LOC103866366, LOC103870981, LOC103869530, LOC103852785, LOC103843394, LOC103836644, LOC103866950,
LOC103831511, LOC103846075, LOC103858199, LOC103848687, TRNAW-CCA, LOC103829899, LOC103830280, LOC103858616, LOC103871539, LOC103860557, LOC103853520, LOC103864414, LOC103841130, LOC103856798, LOC103841268, LOC103828549, LOC103827675, LOC103854427, LOC103866504, LOC103862126, LOC103838700, LOC103839506, LOC103872190, LOC103844352, LOC103840769,
LOC103873002, LOC103862354, LOC103864311, LOC103873417, LOC103831527, LOC103829432, LOC103848738, LOC103836990, LOC103874351, LOC103856707, LOC103831387, LOC103872835, LOC103833699, LOC103857871, LOC103869667, LOC103833381, LOC103833865, LOC103870449, LOC103862089, LOC103827505, LOC103834772, LOC103856079, LOC103842283, LOC103870653, TRNAQ-UUG,
LOC103854170, LOC103843671, LOC103872145, LOC103849820, LOC103872998, LOC103864035, LOC103833167, LOC103848631, LOC103871552, LOC103872665, LOC103851053, LOC103851296, LOC103850733, LOC103856869, LOC103835242, LOC103839671, LOC103853448, LOC103839622, LOC103865681, LOC103837789, LOC103854780, LOC103831165, LOC103830124, LOC103871817, LOC103871353,
LOC103833177, LOC103850728, LOC103870513, LOC103835288, LOC103844756, LOC103872306, LOC103839571, LOC103851581, LOC103873118, LOC103841029, LOC103867180, LOC103843237, LOC103865170, LOC103829811, LOC103843321, LOC103861145, LOC103847685, LOC103849633, LOC103845246, LOC103857185, LOC103830346, LOC103875210, LOC103861928, LOC103848737, LOC103839949,
LOC103873642, LOC103847354, LOC103848447, LOC103835097, LOC103866576, LOC103874816, LOC103863732, LOC103854755, LOC103865076, LOC103854896, LOC103848180, LOC103861113, LOC103842360, LOC103875055, LOC103873725, LOC103859205, LOC103832656, LOC103844713, LOC103834529, LOC103853607, LOC103849910, LOC103863124, LOC103852869, LOC103840490, LOC103868875,
LOC103873818, LOC103864940, LOC103856391, LOC103866021, LOC103870641, LOC103844206, LOC103866670, LOC103867242, LOC103836838, LOC103863015, LOC103855790, LOC103846593, LOC103848638, LOC103835250, LOC103832216, LOC103850931, LOC103867415, LOC103837476, LOC103874433, LOC103858244, LOC103860012, LOC103834126, LOC103862482, LOC103874222, LOC103853790,
LOC103831122, LOC103862729, LOC103841297, LOC103833972, LOC103836898, LOC103844113, LOC103859439, LOC103855880, LOC103846840, LOC103830805, LOC103841551, LOC103844191, LOC103844022, TRNAS-AGA, LOC103871682, LOC103830996, LOC103836703, LOC103838555, LOC103828121, LOC103847152, LOC103832103, LOC103829579, LOC103855811, LOC103856830, LOC103831508,
LOC103874311, TRNAI-UAU, LOC103853462, LOC103857759, LOC103867615, LOC103833220, LOC103856150, LOC103862250, LOC103875343, LOC103827813, LOC103833257, LOC103848696, LOC103872480, LOC103844817, LOC103856907, LOC103832353, LOC103856624, LOC103864093, LOC103840459, LOC103829772, LOC103838222, LOC103865774, LOC103874163, LOC103860563, LOC103873827,
LOC103843679, LOC103867302, LOC103860749, LOC103842879, LOC103870492, LOC103847769, LOC103856897, LOC103871418, LOC103863879, LOC103866958, LOC103847761, LOC103856548, LOC103869198, LOC103829876, LOC103873415, LOC103873829, LOC103859673, LOC103866875, LOC103839624, LOC103849263, LOC103866241, LOC103865682, LOC103870253, LOC103832789, LOC103844653,
LOC103870314, LOC103853299, LOC103868190, LOC103840151, LOC103841981, LOC103856534, LOC103855833, LOC103840625, LOC103868177, LOC103853992, LOC103874889, LOC103860524, LOC103868960, LOC103840068, LOC103857597, LOC103836730, LOC103841030, LOC103827704, LOC103829368, LOC103862174, LOC103829596, LOC103859825, LOC103833970, LOC103847612, LOC103871868,
LOC103834097, LOC103861001, LOC103873408, LOC103833641, TRNAR-UCU, LOC103833777, LOC103846117, LOC103843816, LOC103869711, LOC103835621, LOC103849646, LOC103839029, LOC103844773, LOC103873512, LOC103869748, LOC103869567, LOC103843356, LOC103834020, LOC103862717, LOC103873331, LOC103861911, LOC103833775, LOC103838620, LOC103851778, LOC103831809,
LOC103846528, LOC103845275, LOC103872846, LOC103873868, LOC103857235, LOC103859070, LOC103863057, LOC103873122, LOC103840066, LOC103861398, LOC103854672, LOC103855658, LOC103873170, LOC103841051, LOC103854279, LOC103849584, LOC103869559, LOC103833222, LOC103843630, LOC103860328, LOC103872322, LOC103839719, LOC103854969, LOC103847583, LOC103835480,
LOC103828169, LOC103842894, LOC103855542, LOC103845177, LOC103830281, LOC103872030, LOC103833449, TRNAK-UUU, LOC103831281, LOC103871666, LOC103842855, LOC103850676, LOC103862427, LOC103858968, LOC103850349, LOC103835177, LOC103844478, LOC103843533, LOC103851897, LOC103866406, LOC103828513, LOC103873196, LOC103866692, LOC103848353, LOC103874438,
LOC103854246, LOC103872356, LOC103831411, LOC103867115, LOC103859410, LOC103867831, LOC103870102, LOC103862214, LOC103829558, LOC103870651, LOC103843815, LOC103844515, LOC103855909, LOC103859097, LOC103873560, LOC103845706, LOC103846367, LOC103846514, LOC103859118, LOC103863606, LOC103874147, LOC103836910, LOC103864864, LOC103838810, LOC103828817,
LOC103857128, LOC103843639, LOC103840691, LOC103837742, LOC103859969, LOC103833566, LOC103843780, LOC103852637, LOC103840908, LOC103846176, LOC103854936, LOC103849901, LOC103860152, LOC103873031, LOC103849481, LOC103840588, LOC103854055, LOC103865367, LOC103830832, LOC103836339, LOC103836001, LOC103842904, LOC103847552, LOC103846911, LOC103835892,
LOC103847371, LOC103843669, LOC103853615, TRNAT-UGU, LOC103857702, LOC103851598, LOC103842585, LOC103867844, LOC103866480, LOC103842486, LOC103843146, LOC103868850, LOC103852424, LOC103841001, LOC103866452, LOC103831717, LOC103852040, LOC103856593, LOC103840999, LOC103836837, LOC103872503, LOC103849691, LOC103863835, LOC103864220, LOC103832276,
LOC103841396, LOC103834037, LOC103844985, LOC103847139, LOC103874303, LOC103849153, LOC103839471, LOC103868153, LOC103852380, LOC103863298, LOC103831397, LOC103873578, LOC103851189, LOC103840397, LOC103833843, LOC103870456, LOC103833528, LOC103863467, LOC103861876, LOC103864203, LOC103864304, LOC103853164, LOC103862591, LOC103831472, LOC103855651,
LOC103845095, LOC103867586, LOC103848607, LOC103870992, LOC103864850, LOC103839517, LOC103843061, LOC103863427, LOC103874586, LOC103848215, LOC103831067, LOC103857917, LOC103833543, LOC103836514, LOC103853538, LOC103870157, TRNAG-GCC, LOC103849952, LOC103837973, LOC103860950, LOC103858470, LOC103849104, LOC103838240, LOC103829232, LOC103872881,
LOC103840509, LOC103828240, LOC103864153, LOC103852660, LOC103831133, LOC103851226, LOC103832795, LOC103842126, LOC103870544, LOC103846885, LOC103837936, LOC103854243, LOC103864305, LOC103866967, TRNAH-GUG, LOC103832610, LOC103855793, LOC103828547, LOC103842361, LOC103850704, LOC103831737, LOC103860109, LOC103869578, LOC103837434, LOC103851268,
LOC103868191, LOC103861678, LOC103828510, LOC103834523, LOC103867818, LOC103852073, LOC103844479, LOC103850477, LOC103838600, LOC103874302, LOC103861056, LOC103855112, LOC103874766, LOC103863707, LOC103852030, LOC103847578, LOC103842177, LOC103850867, LOC103866700, LOC103837670, LOC103843858, LOC103839926, LOC103854483, LOC103836470, LOC103847671,
LOC103838361, LOC103842095, LOC103836471, LOC103853083, LOC103841557, LOC103838288, LOC103843540, LOC103832340, LOC103855760, LOC103844528, LOC103851573, LOC103868502, LOC103848404, LOC103874457, LOC103827669, LOC103855268, LOC103855882, LOC103849349, LOC103865201, LOC103832802, LOC103846145, LOC103858210, LOC103860339, LOC103851081, LOC103839261,
LOC103831793, LOC103868107, LOC103852375, LOC103872129, LOC103851212, LOC103855915, LOC103870252, LOC103828558, LOC103848061, LOC103850961, LOC103852684, LOC103847177, LOC103849369, LOC103863424, LOC103860562, LOC103827989, LOC103842498, LOC103865584, LOC103834216, LOC103852225, LOC103861815, LOC103868911, LOC103829067, LOC103835626, LOC103869545,
LOC103832571, LOC103871823, LOC103836996, LOC103859438, LOC103851210, LOC103848816, LOC103837548, LOC103850708, LOC103851188, LOC103862828, LOC103834333, LOC103832556, LOC103846694, LOC103831887, LOC103865810, LOC103845247, LOC103861214, LOC103857394, LOC103859319, LOC103833401, LOC103861859, LOC103873046, LOC103848166, LOC103846870, LOC103846177,
LOC103834090, LOC103865336, LOC103862228, LOC103863887, LOC103874883, LOC103867727, LOC103853639, LOC103871190, LOC103861219, LOC103860458, LOC103835161, LOC103831978, LOC103828336, LOC103841712, LOC103868554, LOC103847682, LOC103846816, LOC103854980, LOC103863423, LOC103830550, LOC103866672, LOC103866346, LOC103829188, LOC103844093, LOC103862960,
LOC103852274, LOC103829965, LOC103841806, LOC103835889, LOC103848074, LOC103863744, LOC103831810, LOC103839091, LOC103843548, LOC103862342, LOC103869046, LOC103840855, LOC103838886, LOC103862723, LOC103857559, LOC103835581, LOC103836612, LOC103866451, TRNAP-UGG, LOC103836356, LOC103847475, LOC103869740, LOC103833993, LOC103859680, LOC103850217,
LOC103862886, LOC103874449, LOC103837451, LOC103865358, LOC103830632, LOC103833492, LOC103858193, LOC103831944, LOC103840245, LOC103832039, LOC103836907, LOC103850342, LOC103836005, LOC103852811, LOC103865433, LOC103844138, LOC103858058, LOC103836240, LOC103855937, LOC103851520, LOC103845880, LOC103842294, LOC103855879, LOC103852165, LOC103835908,
LOC103839493, LOC103848859, LOC103849495, LOC103849254, LOC103865285, LOC103865215, LOC103842127, LOC103838152, LOC103839307, LOC103839198, LOC103846801, LOC103855900, LOC103829321, LOC103861055, LOC103860777, LOC103845044, LOC103851774, LOC103845330, LOC103844431, LOC103872500, TRNAS-GCU, LOC103853334, LOC103838574, LOC103843300, LOC103829430,
LOC103844447, LOC103839027, LOC103863289, LOC103860540, LOC103853953, LOC103866287, LOC103862248, LOC103828025, LOC103862645, LOC103844603, LOC103844473, LOC103849479, LOC103865457, LOC103868174, LOC103873936, LOC103853125, LOC103856880, LOC103866971, LOC103838502, LOC103846388, LOC103862498, LOC103847879, TRNAP-AGG, LOC103853602, LOC103854822,
LOC103860359, LOC103870030, LOC103868491, LOC103834396, LOC103846250, LOC103854005, LOC103849099, LOC103872568, LOC103861074, LOC103850710, LOC103851737, LOC103853337, LOC103827950, LOC103872759, LOC103846817, LOC103860124, LOC103848162, LOC103858809, LOC103834685, LOC103863592, LOC103857201, LOC103840533, LOC103848861, LOC103861650, LOC103844726,
LOC103854961, LOC103860014, LOC103832612, LOC103874814, LOC103849863, LOC103835842, LOC103837171, LOC103827611, LOC103865906, LOC103850893, LOC103852269, LOC103868236, LOC103851676, LOC103846661, LOC103875325, LOC103865051, LOC103843753, LOC103854270, LOC103861858, LOC103863794, LOC103830079, LOC103840074, LOC103844688, LOC103869004, LOC103831720,
LOC103848185, LOC103858803, LOC103855195, LOC103865985, LOC103844331, LOC103841226, LOC103848448, LOC103870419, LOC103835490, LOC103864431, LOC103865185, LOC103836396, LOC103873839, LOC103834686, LOC103844143, LOC103874436, LOC103854940, LOC103858926, LOC103849316, LOC103828555, LOC103840900, LOC103862368, LOC103835796, LOC103868815, LOC103848914,
LOC103874550, LOC103875021, LOC103871000, LOC103843674, LOC103846289, LOC103827829, LOC103835364, LOC103844423, LOC103866207, LOC103848635, LOC103865343, LOC103844579, LOC103869499, LOC103836078, LOC103849239, TRNAE-CUC, LOC103831423, LOC103866440, LOC103841828, LOC103853752, LOC103851578, LOC103838952, LOC103841298, LOC103832949, LOC103840488
